A KEGG organism pathway
Organism: Sphingopyxis terrae subsp. terrae (Prokaryotes > Bacteria > Alphaproteobacteria > Sphingopyxis)
The steps and any description are KEGG's general ones. This genome's genes are matched to them by orthology.

## Reaction sequence 1
1) UDP-glucose => UDP-glucuronate. UDP-glucose + H2O + 2 NAD+ <=> UDP-glucuronate + 2 NADH + 2 H+ (R00286, EC 1.1.1.22). Catalysed by UDPglucose 6-dehydrogenase: AOA14_13625.
2) UDP-glucuronate <=> UDP-D-galacturonate (R01385, EC 5.1.3.6). Catalysed by UDP-glucuronate 4-epimerase: AOA14_13520.

## Further reactions
  L-Gulonate <=> L-Gulono-1,4-lactone. L-Gulono-1,4-lactone + H2O <=> L-Gulonate (R02933, EC 3.1.1.17). Catalysed by gluconolactonase: AOA14_05215, AOA14_11130.
  D-Glucuronolactone <=> D-Glucarate. D-Glucuronolactone + NAD+ + 2 H2O <=> D-Glucarate + NADH + H+ (R02957, EC 1.2.1.3). Catalysed by aldehyde dehydrogenase (NAD+): AOA14_02625, AOA14_18355, AOA14_18660.
  2,5-Dioxopentanoate <=> 2-Oxoglutarate. 2,5-Dioxopentanoate + NADP+ + H2O <=> 2-Oxoglutarate + NADPH + H+ (R00264, EC 1.2.1.3). Catalysed by aldehyde dehydrogenase (NAD+): AOA14_02625, AOA14_18355, AOA14_18660.

This pathway is Ascorbate and aldarate metabolism - Sphingopyxis terrae subsp. terrae.
KEGG pathway ster00053
Class: Metabolism > Carbohydrate metabolism

## Modules complete in this genome
  UDP-GlcA/GalA biosynthesis, UDP-Glc => UDP-GlcA => UDP-GalA (M00999)
